# Protein homeostasis > ubiquitin-proteasome system > membrane-associated protein degradation > chloroplast/mitochondrion-associated protein degradation

Organism: Solanum tuberosum
Source: MapMan bin assignment (Mercator4 v7, UniTato)

19 > 2 > 4 > 4 > 1 (1):
- Soltu.DM.06G034860

Protein homeostasis > ubiquitin-proteasome system > membrane-associated protein degradation > chloroplast/mitochondrion-associated protein degradation > protein retrotranslocase *(SP2) (1):
Soltu.DM.11G024750

Protein homeostasis > ubiquitin-proteasome system > membrane-associated protein degradation > chloroplast/mitochondrion-associated protein degradation > ubiquitin-fold protein *(TTOP) (1):
- Soltu.DM.04G037350

Protein homeostasis > ubiquitin-proteasome system > membrane-associated protein degradation > chloroplast/mitochondrion-associated protein degradation > substrate-to-CDC48 bridging factor *(PUX10) (1):
Soltu.DM.08G029900

Identifier: 19.2.4.4
Parent bin: Protein homeostasis > ubiquitin-proteasome system > membrane-associated protein degradation
Child terms with annotated genes: 19 > 2 > 4 > 4 > 1 (1); Protein homeostasis > ubiquitin-proteasome system > membrane-associated protein degradation > chloroplast/mitochondrion-associated protein degradation > protein retrotranslocase *(SP2) (1); Protein homeostasis > ubiquitin-proteasome system > membrane-associated protein degradation > chloroplast/mitochondrion-associated protein degradation > ubiquitin-fold protein *(TTOP) (1); Protein homeostasis > ubiquitin-proteasome system > membrane-associated protein degradation > chloroplast/mitochondrion-associated protein degradation > substrate-to-CDC48 bridging factor *(PUX10) (1)
